Pathway: Flagellar assembly - Ruegeria conchae
KEGG pathway rcon02040
Organism: Ruegeria conchae (Prokaryotes > Bacteria > Alphaproteobacteria > Ruegeria)
Projected from a reference pathway through KEGG orthologs, so not all of it need apply to this organism.
Class: Cellular Processes > Cell motility

## Genes
- fliE (K3740_19010): flagellar hook-basal body complex protein FliE [K02408]
- fliF (K3740_16835): flagellar M-ring protein FliF [K02409]
- K3740_10695: flagellar motor switch protein FliG [K02410]
- K3740_18995: FliI/YscN family ATPase [K02412; EC 7.4.2.8]
- K3740_16840: flagellar basal body-associated FliL family protein [K02415]
- K3740_19040: flagellar basal body-associated FliL family protein [K02415]
- K3740_12430: FliM/FliN family flagellar motor switch protein [K02416]
- K3740_16825: FliM/FliN family flagellar motor C-terminal domain-containing protein [K02417]
- fliP (K3740_16820): flagellar type III secretion system pore protein FliP [K02419]
- K3740_19015: flagellar biosynthetic protein FliQ [K02420]
- K3740_19055: flagellar biosynthetic protein FliR [K02421]
- flhA (K3740_19060): flagellar biosynthesis protein FlhA [K02400]
- K3740_19050: flagellar type III secretion system protein FlhB [K02401]
- flgA (K3740_19030): flagellar basal body P-ring formation protein FlgA [K02386]
- K3740_19000: FlgB family protein [K02387]
- flgC (K3740_19005): flagellar basal body rod protein FlgC [K02388]
- K3740_16060: flagellar biosynthesis protein FlgD [K02389]
- K3740_18985: flagellar hook-basal body complex protein [K02390]
- K3740_19020: flagellar hook-basal body complex protein [K02391]
- flgG (K3740_19025): flagellar basal-body rod protein FlgG [K02392]
- K3740_19035: flagellar basal body L-ring protein FlgH [K02393]
- K3740_18970: flagellar basal body P-ring protein FlgI [K02394]
- K3740_16050: rod-binding protein [K02395]
- flgK (K3740_18980): flagellar hook-associated protein FlgK [K02396]
- K3740_18975: flagellar biosynthesis protein FlgL [K02397]
- K3740_16040: flagellin [K02406]
- motA (K3740_16855): flagellar motor stator protein MotA [K02556]
- K3740_18990: OmpA family protein [K02557]
- rpoD (K3740_11025): RNA polymerase sigma factor RpoD [K03086]

## Related pathways
- Bacterial chemotaxis; Bacterial secretion system
